MapMan bin: Protein biosynthesis > ribosome biogenesis > rRNA biosynthesis > post-transcriptional rRNA modification
Species: Oryza alta
Database: MapMan bin assignment (PLAZA 5.0)
Identifier: 17.1.1.2
Parent bin: Protein biosynthesis > ribosome biogenesis > rRNA biosynthesis
Child terms with annotated genes: Protein biosynthesis > ribosome biogenesis > rRNA biosynthesis > post-transcriptional rRNA modification > methylation (23); Protein biosynthesis > ribosome biogenesis > rRNA biosynthesis > post-transcriptional rRNA modification > pseudouridylation (11)

Protein biosynthesis > ribosome biogenesis > rRNA biosynthesis > post-transcriptional rRNA modification > methylation (23):
GWHGAZTO007517, GWHGAZTO072921, GWHGAZTO059709, GWHGAZTO001443, GWHGAZTO016345, GWHGAZTO005635, GWHGAZTO074194, GWHGAZTO073101, GWHGAZTO024044, GWHGAZTO044098, GWHGAZTO021316, GWHGAZTO082029, GWHGAZTO021487, GWHGAZTO045451, GWHGAZTO074195, GWHGAZTO024024, GWHGAZTO007373, GWHGAZTO024021, GWHGAZTO068078, GWHGAZTO023020, GWHGAZTO057970, GWHGAZTO074211, GWHGAZTO032983

Protein biosynthesis > ribosome biogenesis > rRNA biosynthesis > post-transcriptional rRNA modification > pseudouridylation (11):
GWHGAZTO000537, GWHGAZTO019525, GWHGAZTO022168, GWHGAZTO024244, GWHGAZTO035607, GWHGAZTO045204, GWHGAZTO064553, GWHGAZTO071196, GWHGAZTO074394, GWHGAZTO084535, GWHGAZTO092729
